Glutathione metabolism in Terasakiispira papahanaumokuakeensis

Class: Sulfur metabolism. Proteins placed by automatic annotation (unreviewed entries).

Member: glutathione gamma-glutamate hydrolase (EC 3.4.19.13); gamma-glutamyltransferase (EC 2.3.2.2). Genes: BFW38_11755 (A0A1E2VEK3)
  glutathione + H2O = L-cysteinylglycine + L-glutamate [RHEA:28807]
  an N-terminal (5-L-glutamyl)-[peptide] + an alpha-amino acid = 5-L-glutamyl amino acid + an N-terminal L-alpha-aminoacyl-[peptide] [RHEA:23904]
  an S-substituted glutathione + H2O = an S-substituted L-cysteinylglycine + L-glutamate [RHEA:59468]
